# Nucleotide excision repair - Francisella noatunensis subsp. noatunensis
KEGG pathway fnn03420
Organism: Francisella noatunensis subsp. noatunensis (Prokaryotes > Bacteria > other Gammaproteobacteria > Francisella)
Projected from a reference pathway through KEGG orthologs, so not all of it need apply to this organism.
Class: Genetic Information Processing > Replication and repair

Nucleotide excision repair (NER) is a mechanism to recognize and repair bulky DNA damage caused by compounds, environmental carcinogens, and exposure to UV-light. In humans hereditary defects in the NER pathway are linked to at least three diseases: xeroderma pigmentosum (XP), Cockayne syndrome (CS), and trichothiodystrophy (TTD). The repair of damaged DNA involves at least 30 polypeptides within two different sub-pathways of NER known as transcription-coupled repair (TCR-NER) and global genome repair (GGR-NER). TCR refers to the expedited repair of lesions located in the actively transcribed strand of genes by RNA polymerase II (RNAP II). In GGR-NER the first step of damage recognition involves XPC-hHR23B complex together with XPE complex (in prokaryotes, uvrAB complex). The following steps of GGR-NER and TCR-NER are similar.

## Genes
- mfd (FSC774_06260): transcription-repair coupling factor [K03723; EC 5.6.2.4]
- uvrA (FSC774_05330): excinuclease ABC subunit UvrA [K03701]
- uvrB (FSC774_01680): excinuclease ABC subunit UvrB [K03702]
- uvrC (FSC774_05040): excinuclease ABC subunit UvrC [K03703]
- FSC774_03570: ATP-dependent helicase [K03657; EC 5.6.2.4]
- FSC774_08130: UvrD-helicase domain-containing protein [K03657; EC 5.6.2.4]
- polA (FSC774_08175): DNA polymerase I [K02335; EC 2.7.7.7]
- ligA (FSC774_07240): NAD-dependent DNA ligase LigA [K01972; EC 6.5.1.2]
